L-phenylalanine biosynthesis in Cellulomonas algicola

Class: Amino-acid biosynthesis. Proteins placed by automatic annotation (unreviewed entries).

Sub-pathway: phenylpyruvate from prephenate
Step 1 of 1: prephenate dehydratase (EC 4.2.1.51). Genes: pheA (CTKZ_00750, A0A401UV08)
  prephenate + H(+) = 3-phenylpyruvate + CO2 + H2O [RHEA:21648]
